Pathway: Propanoate metabolism - Myroides profundi
KEGG pathway mpw00640
Organism: Myroides profundi (Prokaryotes > Bacteria > Bacteroidota > Myroides)
Projected from a reference pathway through KEGG orthologs, so not all of it need apply to this organism.
Class: Metabolism > Carbohydrate metabolism

[Propanoyl-CoA metabolism, propanoyl-CoA => succinyl-CoA (module M00741, partly present)]
1) Propanoyl-CoA => (S)-Methylmalonyl-CoA. ATP + Propanoyl-CoA + HCO3- <=> ADP + Orthophosphate + (S)-Methylmalonyl-CoA (R01859, EC 6.4.1.3). Catalysed by propionyl-CoA carboxylase beta subunit: MPR_3486.
2) (S)-Methylmalonyl-CoA <=> (R)-Methylmalonyl-CoA. (R)-Methylmalonyl-CoA <=> (S)-Methylmalonyl-CoA (R02765, EC 5.1.99.1). Catalysed by methylmalonyl-CoA/ethylmalonyl-CoA epimerase: MPR_0453.
3) (R)-Methylmalonyl-CoA <=> Succinyl-CoA (R00833, EC 5.4.99.2). Catalysed by methylmalonyl-CoA mutase: MPR_0745, MPR_0746.

[Further reactions]
  (Z)-But-2-ene-1,2,3-tricarboxylate <=> (2S,3R)-3-Hydroxybutane-1,2,3-tricarboxylate. (2S,3R)-3-Hydroxybutane-1,2,3-tricarboxylate <=> (Z)-But-2-ene-1,2,3-tricarboxylate + H2O (R04425, EC 4.2.1.99). Catalysed by aconitate hydratase 2 / 2-methylisocitrate dehydratase: MPR_1023.
  Propanoyl-CoA <=> Propionyladenylate. Propionyladenylate + CoA <=> AMP + Propanoyl-CoA (R00926, EC 6.2.1.1). Catalysed by acetyl-CoA synthetase: MPR_1610.
  Propionyladenylate <=> Propanoate. ATP + Propanoate <=> Diphosphate + Propionyladenylate (R01354, EC 6.2.1.1). Catalysed by acetyl-CoA synthetase: MPR_1610.
  Thiamin diphosphate + 2-Oxobutanoate => 2-(alpha-Hydroxypropyl)thiamine diphosphate. 2-Oxobutanoate + Thiamin diphosphate <=> 2-(alpha-Hydroxypropyl)thiamine diphosphate + CO2 (R10996, EC 1.2.4.4). Catalysed by 2-oxoisovalerate dehydrogenase E1 component: MPR_1189.
  2-(alpha-Hydroxypropyl)thiamine diphosphate + Enzyme N6-(lipoyl)lysine <=> Enzyme N6-(S-propyldihydrolipoyl)lysine + Thiamin diphosphate (R10997, EC 1.2.4.4). Catalysed by 2-oxoisovalerate dehydrogenase E1 component: MPR_1189.
  Enzyme N6-(dihydrolipoyl)lysine => Enzyme N6-(lipoyl)lysine. Enzyme N6-(dihydrolipoyl)lysine + NAD+ <=> Enzyme N6-(lipoyl)lysine + NADH + H+ (R07618, EC 1.8.1.4). Catalysed by dihydrolipoyl dehydrogenase: MPR_0775, MPR_0826, MPR_1814.
  Acetyl-CoA => Malonyl-CoA. ATP + Acetyl-CoA + HCO3- <=> ADP + Orthophosphate + Malonyl-CoA (R00742, EC 6.4.1.2). Catalysed by acetyl-CoA carboxylase, biotin carboxylase subunit: MPR_0232; acetyl-CoA carboxylase carboxyl transferase subunit alpha: MPR_2834; acetyl-CoA carboxylase carboxyl transferase subunit beta: MPR_0628; acetyl-CoA carboxylase biotin carboxyl carrier protein: MPR_0233.
  Succinate <=> Succinyl-CoA. ATP + Succinate + CoA <=> ADP + Orthophosphate + Succinyl-CoA (R00405, EC 6.2.1.5). Catalysed by succinyl-CoA synthetase alpha subunit: MPR_1723; succinyl-CoA synthetase beta subunit: MPR_1447.
  Glycerone phosphate => Methylglyoxal. Glycerone phosphate <=> Methylglyoxal + Orthophosphate (R01016, EC 4.2.3.3). Catalysed by methylglyoxal synthase: MPR_1400.
  Methylglyoxal => Hydroxyacetone. Methylglyoxal + NADPH + H+ <=> Hydroxyacetone + NADP+ (R02528, EC 1.1.1.-). Catalysed by NADP-dependent alcohol dehydrogenase: MPR_0079.
